# Nucleotide excision repair - Pyrococcus kukulkanii
KEGG pathway pyc03420
Organism: Pyrococcus kukulkanii (Prokaryotes > Archaea > Methanobacteriota > Pyrococcus)
Derived from the reference map by orthology, which does not show that the pathway is active here.
Only part of this genome's gene assignments is listed here.
Class: Genetic Information Processing > Replication and repair

Nucleotide excision repair (NER) is a mechanism to recognize and repair bulky DNA damage caused by compounds, environmental carcinogens, and exposure to UV-light. In humans hereditary defects in the NER pathway are linked to at least three diseases: xeroderma pigmentosum (XP), Cockayne syndrome (CS), and trichothiodystrophy (TTD). The repair of damaged DNA involves at least 30 polypeptides within two different sub-pathways of NER known as transcription-coupled repair (TCR-NER) and global genome repair (GGR-NER). TCR refers to the expedited repair of lesions located in the actively transcribed strand of genes by RNA polymerase II (RNAP II). In GGR-NER the first step of damage recognition involves XPC-hHR23B complex together with XPE complex (in prokaryotes, uvrAB complex). The following steps of GGR-NER and TCR-NER are similar.

## Genes
* TQ32_04925: DNA repair helicase [K10844; EC 5.6.2.3]
